Purine nucleoside salvage in Pachyramphus minor

Class: Purine metabolism. Proteins placed by automatic annotation (unreviewed entries).

Member: purine-nucleoside phosphorylase (EC 2.4.2.1). Genes: Pnp_0 (PACMIN_R11913, A0A7K5DJM1)
  guanosine + phosphate = alpha-D-ribose 1-phosphate + guanine [RHEA:13233]
  inosine + phosphate = alpha-D-ribose 1-phosphate + hypoxanthine [RHEA:27646]
  2'-deoxyguanosine + phosphate = 2-deoxy-alpha-D-ribose 1-phosphate + guanine [RHEA:27738]
  2'-deoxyinosine + phosphate = 2-deoxy-alpha-D-ribose 1-phosphate + hypoxanthine [RHEA:27750]
